A KEGG organism pathway
Organism: Mycobacterium liflandii (Prokaryotes > Bacteria > Actinomycetota > Mycobacterium)
Genes are placed on KEGG's reference pathway by orthology. The organism may not use every step.

Reaction sequence 1:
Step 1: L-Ornithine <=> L-Glutamate 5-semialdehyde. L-Ornithine + 2-Oxoglutarate <=> L-Glutamate 5-semialdehyde + L-Glutamate (R00667, EC 2.6.1.13). Catalysed by ornithine--oxo-acid transaminase: rocD (MULP_03865).
Step 2: L-Glutamate 5-semialdehyde <=> (S)-1-Pyrroline-5-carboxylate. L-Glutamate 5-semialdehyde <=> (S)-1-Pyrroline-5-carboxylate + H2O (R03314). Non-enzymatic.
Step 3: (S)-1-Pyrroline-5-carboxylate <=> L-Proline. L-Proline + NAD+ <=> (S)-1-Pyrroline-5-carboxylate + NADH + H+ (R01248, EC 1.5.1.2). Catalysed by pyrroline-5-carboxylate reductase: proC (MULP_00847). Alternatively: L-Proline + NADP+ <=> (S)-1-Pyrroline-5-carboxylate + NADPH + H+ (R01251, EC 1.5.1.2). Catalysed by pyrroline-5-carboxylate reductase: proC.
Step 4: L-Proline => (S)-1-Pyrroline-5-carboxylate. L-Proline + Quinone <=> (S)-1-Pyrroline-5-carboxylate + Hydroquinone (R01253, EC 1.5.5.2). Catalysed by proline dehydrogenase: putA (MULP_04431).

Reaction sequence 2:
Step 1: L-Glutamate => L-Glutamyl 5-phosphate. ATP + L-Glutamate <=> ADP + L-Glutamyl 5-phosphate (R00239, EC 2.7.2.11). Catalysed by glutamate 5-kinase: proB (MULP_04022).
Step 2: L-Glutamyl 5-phosphate => L-Glutamate 5-semialdehyde. L-Glutamate 5-semialdehyde + Orthophosphate + NADP+ <=> L-Glutamyl 5-phosphate + NADPH + H+ (R03313, EC 1.2.1.41). Catalysed by glutamate-5-semialdehyde dehydrogenase: proA (MULP_04005).
Step 3: L-Glutamate 5-semialdehyde <=> (S)-1-Pyrroline-5-carboxylate. L-Glutamate 5-semialdehyde <=> (S)-1-Pyrroline-5-carboxylate + H2O (R03314). Non-enzymatic.
Step 4: (S)-1-Pyrroline-5-carboxylate <=> L-Proline. Reaction R01251 (proC), as in step 3 of reaction sequence 1.

Reaction sequence 3 (genes listed for only part of it):
Step 1: Putrescine => N-Acetylputrescine. Reaction R01156. No gene is listed for this step.
Step 2: N-Acetylputrescine => N4-Acetylaminobutanal. N-Acetylputrescine + H2O + Oxygen <=> N4-Acetylaminobutanal + Ammonia + Hydrogen peroxide (R04025, EC 1.4.3.4). Catalysed by monoamine oxidase: MULP_01560, aofH_1 (MULP_03628).
Step 3: N4-Acetylaminobutanal => 4-Acetamidobutanoate. N4-Acetylaminobutanal + NAD+ + H2O <=> 4-Acetamidobutanoate + NADH + H+ (R05050, EC 1.2.1.3). Catalysed by aldehyde dehydrogenase (NAD+): MULP_00337, MULP_00467, MULP_02641, MULP_04137, aldA_2 (MULP_04523), MULP_04936, aldA (MULP_05171).
Step 4: 4-Acetamidobutanoate => 4-Aminobutanoate. Reaction R01987. No gene is listed for this step.

Further reactions:
  S-Adenosylmethioninamine + Putrescine => Spermidine. S-Adenosylmethioninamine + Putrescine <=> 5'-Methylthioadenosine + Spermidine (R01920, EC 2.5.1.16). Catalysed by spermidine synthase: speE (MULP_03046).
  L-Glutamate 5-semialdehyde => L-Glutamate. L-Glutamate 5-semialdehyde + NADP+ + H2O <=> L-Glutamate + NADPH + H+ (R13148, EC 1.2.1.88). Catalysed by 1-pyrroline-5-carboxylate dehydrogenase: rocA (MULP_04432).
  L-Arginine => L-Ornithine. L-Arginine + 2 H2O <=> L-Ornithine + CO2 + 2 Ammonia (R13308, EC 3.5.3.27). Catalysed by arginine dihydrolase: MULP_03866.
  4-Guanidinobutanamide => 4-Guanidinobutanoate. 4-Guanidinobutanamide + H2O <=> 4-Guanidinobutanoate + Ammonia (R03180, EC 3.5.1.4). Catalysed by amidase: gatA_1 (MULP_01052), amiD (MULP_01103), amiC (MULP_01979), MULP_02521, amiC_1 (MULP_03824), amiA2 (MULP_03921), amiB2 (MULP_04347), amiC_2 (MULP_05200).
  N-Carbamoylputrescine => Putrescine. N-Carbamoylputrescine + H2O <=> Putrescine + CO2 + Ammonia (R01152, EC 3.5.1.53). Catalysed by N-carbamoylputrescine amidase: MULP_00989.
  4-Aminobutyraldehyde => 4-Aminobutanoate. 4-Aminobutyraldehyde + NADP+ + H2O <=> 4-Aminobutanoate + NADPH + H+ (R01986, EC 1.2.1.3). Catalysed by aldehyde dehydrogenase (NAD+): MULP_00337, MULP_00467, MULP_02641, MULP_04137, aldA_2, MULP_04936, aldA.
  4-Aminobutyraldehyde => 4-Aminobutanoate. 4-Aminobutyraldehyde + NAD+ + H2O <=> 4-Aminobutanoate + NADH + H+ (R02549, EC 1.2.1.3). Catalysed by aldehyde dehydrogenase (NAD+): MULP_00337, MULP_00467, MULP_02641, MULP_04137, aldA_2, MULP_04936, aldA.
  L-Glutamate 5-semialdehyde => L-Glutamate. L-Glutamate 5-semialdehyde + NAD+ + H2O <=> L-Glutamate + NADH + H+ (R00245, EC 1.2.1.88). Catalysed by 1-pyrroline-5-carboxylate dehydrogenase: rocA.
  (S)-1-Pyrroline-5-carboxylate => L-Glutamate. (S)-1-Pyrroline-5-carboxylate + NAD+ + 2 H2O <=> L-Glutamate + NADH + H+ (R00707, EC 1.2.1.88). Catalysed by 1-pyrroline-5-carboxylate dehydrogenase: rocA.
  L-1-Pyrroline-3-hydroxy-5-carboxylate => Hydroxyproline. Hydroxyproline + NAD+ <=> L-1-Pyrroline-3-hydroxy-5-carboxylate + NADH + H+ (R03291, EC 1.5.1.2). Catalysed by pyrroline-5-carboxylate reductase: proC.
  L-1-Pyrroline-3-hydroxy-5-carboxylate => Hydroxyproline. Hydroxyproline + NADP+ <=> L-1-Pyrroline-3-hydroxy-5-carboxylate + NADPH + H+ (R03293, EC 1.5.1.2). Catalysed by pyrroline-5-carboxylate reductase: proC.
  L-4-Hydroxyglutamate semialdehyde => L-erythro-4-Hydroxyglutamate. L-erythro-4-Hydroxyglutamate + NADH + H+ <=> L-4-Hydroxyglutamate semialdehyde + NAD+ + H2O (R05051, EC 1.2.1.88). Catalysed by 1-pyrroline-5-carboxylate dehydrogenase: rocA.
  L-1-Pyrroline-3-hydroxy-5-carboxylate => L-erythro-4-Hydroxyglutamate. L-1-Pyrroline-3-hydroxy-5-carboxylate + NAD+ + 2 H2O <=> L-erythro-4-Hydroxyglutamate + NADH + H+ (R04444, EC 1.2.1.88). Catalysed by 1-pyrroline-5-carboxylate dehydrogenase: rocA.
  L-1-Pyrroline-3-hydroxy-5-carboxylate => L-erythro-4-Hydroxyglutamate. L-1-Pyrroline-3-hydroxy-5-carboxylate + NADP+ + 2 H2O <=> L-erythro-4-Hydroxyglutamate + NADPH + H+ (R04445, EC 1.2.1.88). Catalysed by 1-pyrroline-5-carboxylate dehydrogenase: rocA.
  D-Proline => 1-Pyrroline-2-carboxylate. D-Proline + Oxygen <=> 1-Pyrroline-2-carboxylate + Hydrogen peroxide (R02894, EC 1.4.3.3). Catalysed by D-amino-acid oxidase: aao (MULP_02569), aao_1 (MULP_03134).
  Peptide => L-Proline. Peptide + H2O <=> L-Proline + Peptide (R00135, EC 3.4.11.5). Catalysed by proline iminopeptidase: MULP_04308, pip (MULP_05019).

Name of this pathway: Arginine and proline metabolism - Mycobacterium liflandii
KEGG pathway mli00330
Class: Metabolism > Amino acid metabolism

Modules complete in this genome:
  Proline biosynthesis, glutamate => proline (M00015)
  Proline degradation, proline => glutamate (M00970)
  Proline metabolism (M00972)
